L-isoleucine biosynthesis in Dolosigranulum pigrum ATCC 51524

Class: Amino-acid biosynthesis. Proteins placed by automatic annotation (unreviewed entries).

Sub-pathway: L-isoleucine from 2-oxobutanoate
Step 4 of 4: branched-chain-amino-acid transaminase (EC 2.6.1.42). Genes: HMPREF9703_01532 (H3NG51)
  L-isoleucine + 2-oxoglutarate = (S)-3-methyl-2-oxopentanoate + L-glutamate [RHEA:24801]
  L-valine + 2-oxoglutarate = 3-methyl-2-oxobutanoate + L-glutamate [RHEA:24813]
  L-leucine + 2-oxoglutarate = 4-methyl-2-oxopentanoate + L-glutamate [RHEA:18321]
